CTP biosynthesis via de novo pathway in candidate division MSBL1 archaeon SCGC-AAA259A05

Class: Pyrimidine metabolism. Proteins placed by automatic annotation (unreviewed entries).

Sub-pathway: CTP from UDP
Step 2 of 2: CTP synthase (glutamine hydrolyzing) (EC 6.3.4.2). Genes: AKJ57_03920 (A0A133U995)
  UTP + L-glutamine + ATP + H2O = CTP + L-glutamate + ADP + phosphate + 2 H(+) [RHEA:26426]
